Toluene degradation - Rubrivivax gelatinosus
KEGG pathway rge00623
Organism: Rubrivivax gelatinosus (Prokaryotes > Bacteria > Betaproteobacteria > Rubrivivax)
The steps and any description are KEGG's general ones. This genome's genes are matched to them by orthology.
Class: Metabolism > Xenobiotics biodegradation and metabolism

Reactions:
  3-Chloro-2-methyldienelactone => 3-Chloro-2-methylmaleylacetate. 3-Chloro-2-methyldienelactone + H2O <=> 3-Chloro-2-methylmaleylacetate (R09220, EC 3.1.1.45). Catalysed by carboxymethylenebutenolidase: RGE_33820.
  2-Chloro-5-methyl-cis-dienelactone => 2-Chloro-5-methylmaleylacetate. 2-Chloro-5-methyl-cis-dienelactone + H2O <=> 2-Chloro-5-methylmaleylacetate (R09222, EC 3.1.1.45). Catalysed by carboxymethylenebutenolidase: RGE_33820.
